A KEGG organism pathway
Organism: Streptomyces nigra (Prokaryotes > Bacteria > Actinomycetota > Streptomyces)
Projected from a reference pathway through KEGG orthologs, so not all of it need apply to this organism.
Only part of this genome's gene assignments is listed here.

Interactions and regulation (reference wiring, genes placed by orthology)
Key: -> activation, -| inhibition, => induced expression, =| repressed expression, --- binding, -+- dissociation, ..> indirect effect, -/- lost interaction, ... state change.
Orthophosphate is linked to the complex of DC008_16110 [pstB] + pstA + pstC + pstS (relation type not given)
Teichoic acid is linked to DC008_13430 [tagH]/DC008_29640 [tagH] (relation type not given)
Alkanesulfonate is linked to DC008_11440 [ssuB]/DC008_27460 [ssuB]/DC008_30160 [ssuB] (relation type not given)
Spermidine/Putrescine is linked to DC008_25450 [potA] (relation type not given)
Thiamine is linked to DC008_25340 [thiQ] (relation type not given)
Molybdate is linked to the complex of DC008_32245 [modC] + modB + modA (relation type not given)
L-Glutamate is linked to DC008_26090 [gluA] (relation type not given)
Maltose/Maltodextrin is linked to DC008_06635 [msmX]/DC008_11505 [msmX] (relation type not given)
Betaine/Choline/L-Proline is linked to DC008_04105 [proV]/DC008_06135 [proV]/DC008_21465 [proV] (relation type not given)
Betaine/Choline/L-Proline is linked to DC008_12920 [opuA]/DC008_27215 [opuA] (relation type not given)
Galactose oligosaccharide/Cyclomaltodextrin/Maltodextrin is linked to the complex of DC008_06635 [msmX]/DC008_11505 [msmX] + DC008_09495 [cycB] (relation type not given)
L-Valine/L-Leucine/L-Isoleucine is linked to the complex of DC008_06930 [livF] + DC008_08350 [livM]/DC008_32720 [livM] (relation type not given)
Melibiose/Raffinose/Isomaltotriose is linked to DC008_06635 [msmX]/DC008_11505 [msmX] (relation type not given)
Mannitol/D-Sorbitol is linked to DC008_06635 [msmX]/DC008_11505 [msmX] (relation type not given)
Sucrose/Maltose/alpha,alpha-Trehalose is linked to DC008_06635 [msmX]/DC008_11505 [msmX] (relation type not given)
Oligopeptide is linked to DC008_22675 [oppF] (relation type not given)
N-Acetyl-D-glucosamine is linked to ngcE (relation type not given)
Cellobiose is linked to the complex of DC008_06635 [msmX]/DC008_11505 [msmX] + DC008_29170 [cebE] (relation type not given)
Chitobiose is linked to DC008_30525 [chiE] (relation type not given)
alpha-1,5-L-Arabinobiose/alpha-1,5-L-Arabinotriose/alpha-1,5-L-Arabinotetraose is linked to DC008_06635 [msmX]/DC008_11505 [msmX] (relation type not given)
Chitobiose is linked to the complex of DC008_23265 [dasB] + DC008_06635 [msmX]/DC008_11505 [msmX] (relation type not given)
Coelichelin/Fe-enterobactin is linked to DC008_03475 [fepC]/DC008_07105 [fepC] (relation type not given)
Fe(III)hydroxamate is linked to fecE (relation type not given)
D-Glucose/D-Mannose is linked to DC008_06635 [msmX]/DC008_11505 [msmX] (relation type not given)
Adenosine/Inosine/Uridine is linked to DC008_21810 [nupC] (relation type not given)
Zinc cation is linked to DC008_10705 [znuC] (relation type not given)
D-Xylose is linked to DC008_04170 [xylG]/DC008_26955 [xylG] (relation type not given)
AI-2/D-Ribose/D-Xylose is linked to DC008_12110 [rbsA]/DC008_28795 [rbsA] (relation type not given)
D-Galactofuranose is linked to DC008_01940 [ytfR] (relation type not given)
Cobalt ion is linked to cbiQ (relation type not given)
Nickel is linked to cbiQ (relation type not given)
D-Rhamnose is linked to the complex of DC008_31255 [rhaT] + rhaS (relation type not given)

Genes
DC008_06930: ABC transporter [K01996]
DC008_08350: branched-chain amino acid ABC transporter permease [K01998]
DC008_32720: branched-chain amino acid ABC transporter permease [K01998]
DC008_04105: glycine\/betaine ABC transporter ATP-binding protein [K02000; EC 7.6.2.9]
DC008_06135: glycine\/betaine ABC transporter ATP-binding protein [K02000; EC 7.6.2.9]
DC008_21465: glycine\/betaine ABC transporter ATP-binding protein [K02000; EC 7.6.2.9]
cbiQ (DC008_14345): cobalt/nickel transport system permease protein [K02008]
DC008_32245: ABC transporter ATP-binding protein [K02017; EC 7.3.2.5]
modB (DC008_32250): molybdate transport system permease protein [K02018]
modA (DC008_32255): molybdate transport system substrate-binding protein [K02020]
DC008_16110: phosphate ABC transporter ATP-binding protein [K02036; EC 7.3.2.1]
pstC (DC008_16100): phosphate transport system permease protein [K02037]
pstA (DC008_16105): phosphate transport system permease protein [K02038]
pstS (DC008_16095): phosphate transport system substrate-binding protein [K02040]
DC008_25340: iron ABC transporter ATP-binding protein [K02062; EC 7.6.2.15]
DC008_12920: polyamine ABC transporter ATP-binding protein [K05847; EC 7.6.2.9]
DC008_27215: proline\/glycine betaine ABC transporter ATP-binding protein [K05847; EC 7.6.2.9]
DC008_12125: D-ribose pyranase [K06726; EC 5.4.99.62]
DC008_13430: teichoic acid ABC transporter ATP-binding protein [K09693; EC 7.5.2.4]
DC008_29640: teichoic acid ABC transporter ATP-binding protein [K09693; EC 7.5.2.4]
DC008_13325: cell division protein FtsX [K09811]
ftsE (DC008_13330): cell division ATP-binding protein FtsE [K09812]
DC008_10705: metal ABC transporter ATP-binding protein [K09817; EC 7.2.2.20]
DC008_26090: amino acid ABC transporter ATP-binding protein [K10008; EC 7.4.2.1]
DC008_06635: sugar ABC transporter ATP-binding protein [K10112; EC 7.5.2.-]
DC008_11505: ABC transporter ATP-binding protein [K10112; EC 7.5.2.-]
ngcE (DC008_26930): N-acetylglucosamine transport system substrate-binding protein [K10200]
DC008_29170: sugar ABC transporter substrate-binding protein [K10240]
DC008_12110: sugar ABC transporter ATP-binding protein [K10441; EC 7.5.2.7]
DC008_28795: sugar ABC transporter ATP-binding protein [K10441; EC 7.5.2.7]
DC008_04170: sugar ABC transporter ATP-binding protein [K10545; EC 7.5.2.10]
DC008_26955: sugar ABC transporter ATP-binding protein [K10545; EC 7.5.2.10]
rhaS (DC008_31270): rhamnose transport system substrate-binding protein [K10559]
DC008_31255: D-xylose ABC transporter ATP-binding protein [K10562; EC 7.5.2.-]
DC008_01940: sugar ABC transporter ATP-binding protein [K10820; EC 7.5.2.9]
DC008_22675: peptide ABC transporter ATP-binding protein [K10823]
fecE (DC008_32395): Fe(3+)-dicitrate ABC transporter ATP-binding protein [K10829; EC 7.2.2.16]
DC008_25450: spermidine\/putrescine ABC transporter ATP-binding protein [K11072; EC 7.6.2.11]
DC008_11440: sulfonate ABC transporter ATP-binding protein [K15555; EC 7.6.2.14]
DC008_27460: sulfate ABC transporter ATP-binding protein [K15555; EC 7.6.2.14]
DC008_30160: sulfate ABC transporter ATP-binding protein [K15555; EC 7.6.2.14]
DC008_09495: sugar ABC transporter substrate-binding protein [K15770]
DC008_17265: ABC transporter [K16014]
DC008_30525: ABC transporter substrate-binding protein [K17244]
DC008_23265: sugar ABC transporter permease [K17330]
DC008_03475: cobalamin\/Fe(3+)-siderophore ABC transporter ATP-binding protein [K23188; EC 7.2.2.17, 7.2.2.-]
DC008_07105: ABC transporter [K23188; EC 7.2.2.17, 7.2.2.-]
DC008_21810: ABC transporter permease [K23536]

Name of this pathway: ABC transporters - Streptomyces nigra
KEGG pathway snz02010
Class: Environmental Information Processing > Membrane transport

The ATP-binding cassette (ABC) transporters form one of the largest known protein families, and are widespread in bacteria, archaea, and eukaryotes. They couple ATP hydrolysis to active transport of a wide variety of substrates such as ions, sugars, lipids, sterols, peptides, proteins, and drugs. The structure of a prokaryotic ABC transporter usually consists of three components; typically two integral membrane proteins each having six transmembrane segments, two peripheral proteins that bind and hydrolyze ATP, and a periplasmic (or lipoprotein) substrate-binding protein. Many of the genes for the three components form operons as in fact observed in many bacterial and archaeal genomes. On the other hand, in a typical eukaryotic ABC transporter, the membrane spanning protein and the ATP-binding protein are fused, forming a multi-domain protein with the membrane-spanning domain (MSD) and the nucleotide-binding domain (NBD).
